# Vesicle trafficking > ER export trafficking > vesicle tethering > TRAPP-I tethering complex > component TRAPPC3/BET3

Organism: Brassica napus
Source: MapMan bin assignment (PLAZA 5.0)

Genes assigned to this bin (2):
- A09p20070
- C09p25460

Identifier: 22.1.3.1.3
Parent bin: Vesicle trafficking > ER export trafficking > vesicle tethering > TRAPP-I tethering complex
